AGORA2 Alistipes onderdonkii ERR2230093: Glycerophospholipid metabolism
Organism: Alistipes onderdonkii ERR2230093
101 reactions and 21 genes.

reaction | equation | compartment | EC | gene rule | PMID
AIHPDCOATA: 14-methyl-hexa-decanoyl-ACP[acyl-carrier-protein] transferase | 14-methyl-hexa-decanoyl-ACP + CoA ⇌ acyl carrier protein + fa12coa,Anteiso-C17:0 CoA Anteisoheptadecanoyl-CoA | cytosol | 2.3.1.180 | ERR2230093.contigs.RAST.CDS.3058 | -
2MBCOATA: 2-methylbutanoyl-CoA[acyl-carrier-protein] transferase | 2-methylbutanoyl-CoA(4-) + acyl carrier protein ⇌ 2-methylbutanoyl-ACP,2-methylbutyryl-ACP + CoA | cytosol | 2.3.1.180 | ERR2230093.contigs.RAST.CDS.3058 | -
AIPDCOATA: 12-methyl-tetra-decanoyl-ACP[acyl-carrier-protein] transferase | 12-methyl-tetra-decanoyl-ACP + CoA ⇌ acyl carrier protein + fa4coa,Anteiso-C15:0 CoA Anteisopentadecanoyl-CoA | cytosol | 2.3.1.180 | ERR2230093.contigs.RAST.CDS.3058 | -
IBCOATA: 2-methylpropionyl-CoA[acyl-carrier-protein] transferase | acyl carrier protein + isobutyryl-CoA(4-) ⇌ 2-methylpropionyl-ACP,isobutyryl-ACP + CoA | cytosol | 2.3.1.180 | ERR2230093.contigs.RAST.CDS.3058 | -
IHDCOATA: 14-methyl-pentadecanoyl-ACP[acyl-carrier-protein] transferase | 14-methyl-pentadecanoyl-ACP + CoA ⇌ acyl carrier protein + fa6coa,Iso-C16:0 CoA Isohexadecanoyl-CoA | cytosol | 2.3.1.180 | ERR2230093.contigs.RAST.CDS.3058 | -
IHPDCOATA: 15-methyl-hexa-decanoyl-ACP[acyl-carrier-protein] transferase | 15-methyl-hexa-decanoyl-ACP + CoA ⇌ acyl carrier protein + fa11coa, Iso-C17:0 CoA Isoheptadecanoyl-CoA | cytosol | 2.3.1.180 | ERR2230093.contigs.RAST.CDS.3058 | -
IPDCOATA: 13-methyl-tetra-decanoyl-ACP[acyl-carrier-protein] transferase | 13-methyl-tetra-decanoyl-ACP + CoA ⇌ acyl carrier protein + fa3coa,Iso-C15:0 CoA Isopentadecanoyl-CoA | cytosol | 2.3.1.180 | ERR2230093.contigs.RAST.CDS.3058 | -
ITDCOATA: 12-methyl-tridecanoyl-ACP[acyl-carrier-protein] transferase | 12-methyl-tridecanoyl-ACP + CoA ⇌ acyl carrier protein + fa1coa,Iso-C14:0 CoA Isotetradecanoyl-CoA | cytosol | 2.3.1.180 | ERR2230093.contigs.RAST.CDS.3058 | -
IVCOATA: 3-methylbutanoyl-CoA[acyl-carrier-protein] transferase | acyl carrier protein + Isovaleryl-CoA ⇌ 3-methylbutanoyl-ACP,isovaleryl-ACP + CoA | cytosol | 2.3.1.180 | ERR2230093.contigs.RAST.CDS.3058 | -
PMTCOATA: hexadecanoyl-ACP[acyl-carrier-protein] transferase | CoA + Palmitoyl-ACP (n-C16:0ACP) ⇌ acyl carrier protein + Palmitoyl-CoA (n-C16:0CoA) | cytosol | 2.3.1.180 | ERR2230093.contigs.RAST.CDS.3058 | -
STCOATA: stearyl-ACP[acyl-carrier-protein] transferase | CoA + Octadecanoyl-ACP (n-C18:0ACP) ⇌ acyl carrier protein + Stearoyl-CoA (n-C18:0CoA) | cytosol | 2.3.1.180 | ERR2230093.contigs.RAST.CDS.3058 | -
TDCOATA: tetradecanoyl-ACP[acyl-carrier-protein] transferase | CoA + Myristoyl-ACP (n-C14:0ACP) ⇌ acyl carrier protein + Tetradecanoyl-CoA (n-C14:0CoA) | cytosol | 2.3.1.180 | ERR2230093.contigs.RAST.CDS.3058 | -
ACOAAGPAT140: myristoyl-1-acylglycerol-3-phosphate O-acyltransferase | 1-tetradecanoyl-sn-glycerol 3-phosphate + Tetradecanoyl-CoA (n-C14:0CoA) → CoA + 1,2-ditetradecanoyl-sn-glycerol 3-phosphate | cytosol | 2.3.1.51 | ERR2230093.contigs.RAST.CDS.579 | -
DASYN140: CDP-diacylglycerol synthetase (n-C14:0) | CTP + H+ + 1,2-ditetradecanoyl-sn-glycerol 3-phosphate → CDP-1,2-ditetradecanoylglycerol + Diphosphate | cytosol | 2.7.7.41 | ERR2230093.contigs.RAST.CDS.2975 | -
PSSA140: Phosphatidylserine syntase (n-C14:0) | CDP-1,2-ditetradecanoylglycerol + L-serine → CMP + H+ + phosphatidylserine (ditetradecanoyl, n-C14:0) | cytosol | 2.7.8.8 | ERR2230093.contigs.RAST.CDS.2908 | -
PSD140: Phosphatidylserine decarboxylase (n-C14:0) | H+ + phosphatidylserine (ditetradecanoyl, n-C14:0) → CO2 + phosphatidylethanolamine (ditetradecanoyl, n-C14:0) | cytosol | 4.1.1.65 | ERR2230093.contigs.RAST.CDS.2976 | -
ACOAAGPAT180: stearoyl-1-acylglycerol-3-phosphate O-acyltransferase | 1-octadecanoyl-sn-glycerol 3-phosphate + Stearoyl-CoA (n-C18:0CoA) → CoA + 1,2-dioctadecanoyl-sn-glycerol 3-phosphate | cytosol | 2.3.1.51 | ERR2230093.contigs.RAST.CDS.579 | -
CLPNH180: cardiolipin hydrolase periplasm n C18 0 | H+ + 1,2-dioctadecanoyl-sn-glycerol 3-phosphate + Phosphatidylglycerol (dioctadecanoyl, n-C18:0) → cardiolipin (tetraoctadecanoyl, n-C18:0) + H2O | cytosol | - | - | -
CLPNS180: stearoyl-cardiolipin synthase | 2 Phosphatidylglycerol (dioctadecanoyl, n-C18:0) ⇌ cardiolipin (tetraoctadecanoyl, n-C18:0) + Glycerol | cytosol | 2.7.8.- | ERR2230093.contigs.RAST.CDS.1884 or ERR2230093.contigs.RAST.CDS.2071 | -
CLPNS140: myristoyl-cardiolipin synthase | 2 Phosphatidylglycerol (ditetradecanoyl, n-C14:0) ⇌ cardiolipin (tetratetradecanoyl, n-C14:0) + Glycerol | cytosol | 2.7.8.- | ERR2230093.contigs.RAST.CDS.2071 or ERR2230093.contigs.RAST.CDS.1884 | -
CLPNS160: palmitoyl-cardiolipin synthase | 2 Phosphatidylglycerol (dihexadecanoyl, n-C16:0) ⇌ cardiolipin (tetrahexadecanoyl, n-C16:0) + Glycerol | cytosol | 2.7.8.- | ERR2230093.contigs.RAST.CDS.2071 or ERR2230093.contigs.RAST.CDS.1884 | -
CLPNSAI15: anteisopentadecanoyl-cardiolipin synthase | 2 Phosphatidylglycerol (12-methyl-tetradecanoyl, anteiso-C15) ⇌ cardiolipin (12-methyl-tetradecanoyl, anteiso-C15) + Glycerol | cytosol | 2.7.8.- | ERR2230093.contigs.RAST.CDS.2071 or ERR2230093.contigs.RAST.CDS.1884 | -
CLPNSAI17: anteisoheptadecanoyl-cardiolipin synthase | 2 Phosphatidylglycerol (14-methyl-hexadecanoyl, anteiso-C17) ⇌ cardiolipin (14-methyl-hexadecanoyl, anteiso-C17) + Glycerol | cytosol | 2.7.8.- | ERR2230093.contigs.RAST.CDS.1884 or ERR2230093.contigs.RAST.CDS.2071 | -
CLPNSI14: isotetradecanoyl-cardiolipin synthase | 2 Phosphatidylglycerol (12-methyltridecanoyl, iso-C14) ⇌ cardiolipin (12-methyl-tridecanoyl, iso-C14) + Glycerol | cytosol | 2.7.8.- | ERR2230093.contigs.RAST.CDS.1884 or ERR2230093.contigs.RAST.CDS.2071 | -
CLPNSI15: isopentadecanoyl-cardiolipin synthase | 2 Phosphatidylglycerol (13-methyltetradecanoyl, iso-C15) ⇌ cardiolipin (13-methyl-tetradecanoyl, iso-C15) + Glycerol | cytosol | 2.7.8.- | ERR2230093.contigs.RAST.CDS.2071 or ERR2230093.contigs.RAST.CDS.1884 | -
CLPNSI16: isohexadecanoyl-cardiolipin synthase | 2 Phosphatidylglycerol (14-methylpentadecanoyl, iso-C16) ⇌ cardiolipin (14-methyl-pentadecanoyl, iso-C16) + Glycerol | cytosol | 2.7.8.- | ERR2230093.contigs.RAST.CDS.1884 or ERR2230093.contigs.RAST.CDS.2071 | -
CLPNSI17: isoheptadecanoyl-cardiolipin synthase | 2 Phosphatidylglycerol (15-methyl-hexadecanoyl, iso-C17) ⇌ cardiolipin (15-methyl-hexadecanoyl, iso-C17) + Glycerol | cytosol | 2.7.8.- | ERR2230093.contigs.RAST.CDS.1884 or ERR2230093.contigs.RAST.CDS.2071 | -
GLYK: Glycerol Kinase | ATP + Glycerol → ADP + Glycerol 3-phosphate + H+ | cytosol | 2.7.1.30 | ERR2230093.contigs.RAST.CDS.1314 | -
G3PAT120: glycerol-3-phosphate acyltransferase (C12:0) | Dodecanoyl-ACP (n-C12:0ACP) + Glycerol 3-phosphate → 1-acyl-sn-glycerol 3-phosphate(2-) + acyl carrier protein | cytosol | 2.3.1.15 | ERR2230093.contigs.RAST.CDS.423 and ERR2230093.contigs.RAST.CDS.2540 | -
AGPAT120: 1-tetradecanoyl-sn-glycerol 3-phosphate O-acyltransferase (n-C12:0) | 1-acyl-sn-glycerol 3-phosphate(2-) + Dodecanoyl-ACP (n-C12:0ACP) → acyl carrier protein + 1,2-didodecanoyl-sn-glycerol 3-phosphate | cytosol | 2.3.1.51 | ERR2230093.contigs.RAST.CDS.579 | -
DASYN120: CDP-diacylglycerol synthetase (n-C12:0) | CTP + H+ + 1,2-didodecanoyl-sn-glycerol 3-phosphate → CDP-1,2-didodecanoylglycerol + Diphosphate | cytosol | 2.7.7.41 | ERR2230093.contigs.RAST.CDS.2975 | -
PSSA120: Phosphatidylserine syntase (n-C12:0) | CDP-1,2-didodecanoylglycerol + L-serine → CMP + H+ + phosphatidylserine (didodecanoyl, n-C12:0) | cytosol | 2.7.8.8 | ERR2230093.contigs.RAST.CDS.2908 | -
PSD120: Phosphatidylserine decarboxylase (n-C12:0) | H+ + phosphatidylserine (didodecanoyl, n-C12:0) → CO2 + phosphatidylethanolamine (didodecanoyl, n-C12:0) | cytosol | 4.1.1.65 | ERR2230093.contigs.RAST.CDS.2976 | -
G3PAT140: glycerol-3-phosphate acyltransferase (C14:0) | Glycerol 3-phosphate + Myristoyl-ACP (n-C14:0ACP) → 1-tetradecanoyl-sn-glycerol 3-phosphate + acyl carrier protein | cytosol | 2.3.1.15 | ERR2230093.contigs.RAST.CDS.2540 and ERR2230093.contigs.RAST.CDS.423 | -
AGPAT140: 1-tetradecanoyl-sn-glycerol 3-phosphate O-acyltransferase (n-C14:0) | 1-tetradecanoyl-sn-glycerol 3-phosphate + Myristoyl-ACP (n-C14:0ACP) → acyl carrier protein + 1,2-ditetradecanoyl-sn-glycerol 3-phosphate | cytosol | 2.3.1.51 | ERR2230093.contigs.RAST.CDS.579 | -
G3PAT141: glycerol-3-phosphate acyltransferase (C14:1) | Glycerol 3-phosphate + cis-tetradec-7-enoyl-[acyl-carrier protein] (n-C14:1) → 1-tetradec-7-enoyl-sn-glycerol 3-phosphate + acyl carrier protein | cytosol | 2.3.1.15 | ERR2230093.contigs.RAST.CDS.423 and ERR2230093.contigs.RAST.CDS.2540 | -
AGPAT141: 1-tetradec-7-enoyl-sn-glycerol 3-phosphate O-acyltransferase (n-C14:1) | 1-tetradec-7-enoyl-sn-glycerol 3-phosphate + cis-tetradec-7-enoyl-[acyl-carrier protein] (n-C14:1) → acyl carrier protein + 1,2-ditetradec-7-enoyl-sn-glycerol 3-phosphate | cytosol | 2.3.1.51 | ERR2230093.contigs.RAST.CDS.579 | -
DASYN141: CDP-diacylglycerol synthetase (n-C14:1) | CTP + H+ + 1,2-ditetradec-7-enoyl-sn-glycerol 3-phosphate → CDP-1,2-ditetradec-7-enoylglycerol + Diphosphate | cytosol | 2.7.7.41 | ERR2230093.contigs.RAST.CDS.2975 | -
PSSA141: Phosphatidylserine syntase (n-C14:1) | CDP-1,2-ditetradec-7-enoylglycerol + L-serine → CMP + H+ + phosphatidylserine (ditetradec-7-enoyl, n-C14:1) | cytosol | 2.7.8.8 | ERR2230093.contigs.RAST.CDS.2908 | -
PSD141: Phosphatidylserine decarboxylase (n-C14:1) | H+ + phosphatidylserine (ditetradec-7-enoyl, n-C14:1) → CO2 + phosphatidylethanolamine (ditetradec-7-enoyl, n-C14:1) | cytosol | 4.1.1.65 | ERR2230093.contigs.RAST.CDS.2976 | -
G3PAT160: glycerol-3-phosphate acyltransferase (C16:0) | Glycerol 3-phosphate + Palmitoyl-ACP (n-C16:0ACP) → 1-hexadecanoyl-sn-glycerol 3-phosphate + acyl carrier protein | cytosol | 2.3.1.15 | ERR2230093.contigs.RAST.CDS.423 and ERR2230093.contigs.RAST.CDS.2540 | -
ACOAAGPAT160: palmitoyl-1-acylglycerol-3-phosphate O-acyltransferase | 1-hexadecanoyl-sn-glycerol 3-phosphate + Palmitoyl-CoA (n-C16:0CoA) → CoA + 1,2-dihexadecanoyl-sn-glycerol 3-phosphate | cytosol | 2.3.1.51 | ERR2230093.contigs.RAST.CDS.579 | -
DASYN160: CDP-diacylglycerol synthetase (n-C16:0) | CTP + H+ + 1,2-dihexadecanoyl-sn-glycerol 3-phosphate → CDP-1,2-dihexadecanoylglycerol + Diphosphate | cytosol | 2.7.7.41 | ERR2230093.contigs.RAST.CDS.2975 | -
PSSA160: Phosphatidylserine syntase (n-C16:0) | CDP-1,2-dihexadecanoylglycerol + L-serine → CMP + H+ + phosphatidylserine (dihexadecanoyl, n-C16:0) | cytosol | 2.7.8.8 | ERR2230093.contigs.RAST.CDS.2908 | -
PSD160: Phosphatidylserine decarboxylase (n-C16:0) | H+ + phosphatidylserine (dihexadecanoyl, n-C16:0) → CO2 + phosphatidylethanolamine (dihexadecanoyl, n-C16:0) | cytosol | 4.1.1.65 | ERR2230093.contigs.RAST.CDS.2976 | -
AGPAT160: 1-hexadecanoyl-sn-glycerol 3-phosphate O-acyltransferase (n-C16:0) | 1-hexadecanoyl-sn-glycerol 3-phosphate + Palmitoyl-ACP (n-C16:0ACP) → acyl carrier protein + 1,2-dihexadecanoyl-sn-glycerol 3-phosphate | cytosol | 2.3.1.51 | ERR2230093.contigs.RAST.CDS.579 | -
G3PAT161: glycerol-3-phosphate acyltransferase (C16:1) | Glycerol 3-phosphate + cis-hexadec-9-enoyl-[acyl-carrier protein] (n-C16:1) → 1-hexadec-9-enoyl-sn-glycerol 3-phosphate + acyl carrier protein | cytosol | 2.3.1.15 | ERR2230093.contigs.RAST.CDS.423 and ERR2230093.contigs.RAST.CDS.2540 | -
AGPAT161: 1-hexadec-7-enoyl-sn-glycerol 3-phosphate O-acyltransferase (n-C16:1) | 1-hexadec-9-enoyl-sn-glycerol 3-phosphate + cis-hexadec-9-enoyl-[acyl-carrier protein] (n-C16:1) → acyl carrier protein + 1,2-dihexadec-9-enoyl-sn-glycerol 3-phosphate | cytosol | 2.3.1.51 | ERR2230093.contigs.RAST.CDS.579 | -
DASYN161: CDP-diacylglycerol synthetase (n-C16:1) | CTP + H+ + 1,2-dihexadec-9-enoyl-sn-glycerol 3-phosphate → CDP-1,2-dihexadec-9-enoylglycerol + Diphosphate | cytosol | 2.7.7.41 | ERR2230093.contigs.RAST.CDS.2975 | -
PSSA161: Phosphatidylserine syntase (n-C16:1) | CDP-1,2-dihexadec-9-enoylglycerol + L-serine → CMP + H+ + phosphatidylserine (dihexadec-9-enoyl, n-C16:1) | cytosol | 2.7.8.8 | ERR2230093.contigs.RAST.CDS.2908 | -
PSD161: Phosphatidylserine decarboxylase (n-C16:1) | H+ + phosphatidylserine (dihexadec-9-enoyl, n-C16:1) → CO2 + phosphatidylethanolamine (dihexadec-9enoyl, n-C16:1) | cytosol | 4.1.1.65 | ERR2230093.contigs.RAST.CDS.2976 | -
G3PAT180: glycerol-3-phosphate acyltransferase (C18:0) | Glycerol 3-phosphate + Octadecanoyl-ACP (n-C18:0ACP) → 1-octadecanoyl-sn-glycerol 3-phosphate + acyl carrier protein | cytosol | 2.3.1.15 | ERR2230093.contigs.RAST.CDS.2540 and ERR2230093.contigs.RAST.CDS.423 | -
AGPAT180: 1-octadecanoyl-sn-glycerol 3-phosphate O-acyltransferase (n-C18:0) | 1-octadecanoyl-sn-glycerol 3-phosphate + Octadecanoyl-ACP (n-C18:0ACP) → acyl carrier protein + 1,2-dioctadecanoyl-sn-glycerol 3-phosphate | cytosol | 2.3.1.51 | ERR2230093.contigs.RAST.CDS.579 | -
DASYN180: CDP-diacylglycerol synthetase (n-C18:0) | CTP + H+ + 1,2-dioctadecanoyl-sn-glycerol 3-phosphate → CDP-1,2-dioctadecanoylglycerol + Diphosphate | cytosol | 2.7.7.41 | ERR2230093.contigs.RAST.CDS.2975 | -
PSSA180: Phosphatidylserine syntase (n-C18:0) | CDP-1,2-dioctadecanoylglycerol + L-serine → CMP + H+ + phosphatidylserine (dioctadecanoyl, n-C18:0) | cytosol | 2.7.8.8 | ERR2230093.contigs.RAST.CDS.2908 | -
PSD180: Phosphatidylserine decarboxylase (n-C18:0) | H+ + phosphatidylserine (dioctadecanoyl, n-C18:0) → CO2 + phosphatidylethanolamine (dioctadecanoyl, n-C18:0) | cytosol | 4.1.1.65 | ERR2230093.contigs.RAST.CDS.2976 | -
G3PAT181: glycerol-3-phosphate acyltransferase (C18:1) | Glycerol 3-phosphate + cis-octadec-11-enoyl-[acyl-carrier protein] (n-C18:1) → 1-octadec-11-enoyl-sn-glycerol 3-phosphate + acyl carrier protein | cytosol | 2.3.1.15 | ERR2230093.contigs.RAST.CDS.2540 and ERR2230093.contigs.RAST.CDS.423 | -
AGPAT181: 1-octadec-7-enoyl-sn-glycerol 3-phosphate O-acyltransferase (n-C18:1) | 1-octadec-11-enoyl-sn-glycerol 3-phosphate + cis-octadec-11-enoyl-[acyl-carrier protein] (n-C18:1) → acyl carrier protein + 1,2-dioctadec-11-enoyl-sn-glycerol 3-phosphate | cytosol | 2.3.1.51 | ERR2230093.contigs.RAST.CDS.579 | -
DASYN181: CDP-diacylglycerol synthetase (n-C18:1) | CTP + H+ + 1,2-dioctadec-11-enoyl-sn-glycerol 3-phosphate → CDP-1,2-dioctadec-11-enoylglycerol + Diphosphate | cytosol | 2.7.7.41 | ERR2230093.contigs.RAST.CDS.2975 | -
PSSA181: Phosphatidylserine syntase (n-C18:1) | CDP-1,2-dioctadec-11-enoylglycerol + L-serine → CMP + H+ + phosphatidylserine (dioctadec-11-enoyl, n-C18:1) | cytosol | 2.7.8.8 | ERR2230093.contigs.RAST.CDS.2908 | -
PSD181: Phosphatidylserine decarboxylase (n-C18:1) | H+ + phosphatidylserine (dioctadec-11-enoyl, n-C18:1) → CO2 + phosphatidylethanolamine (dioctadec-11-enoyl, n-C18:1) | cytosol | 4.1.1.65 | ERR2230093.contigs.RAST.CDS.2976 | -
G3PATAI15: anteisopentadecanoyl-glycerol-3-phosphate O-acyltransferase | fa4coa,Anteiso-C15:0 CoA Anteisopentadecanoyl-CoA + Glycerol 3-phosphate + H+ → 1-anteisopentadecanoyl-sn-glycerol 3-phosphate (12-methyl-tetradecanoyl, anteiso-C15) + CoA | cytosol | 2.3.1.15 | ERR2230093.contigs.RAST.CDS.423 and ERR2230093.contigs.RAST.CDS.2540 | -
ACOAAGPATAI15: anteisopentadecanoyl-1-acylglycerol-3-phosphate O-acyltransferase | 1-anteisopentadecanoyl-sn-glycerol 3-phosphate (12-methyl-tetradecanoyl, anteiso-C15) + fa4coa,Anteiso-C15:0 CoA Anteisopentadecanoyl-CoA → CoA + H+ + 1,2-dianteisopentadecanoyl-sn-glycerol 3-phosphate (12-methyl-tetradecanoyl, anteiso-C15) | cytosol | 2.3.1.51 | ERR2230093.contigs.RAST.CDS.579 | -
DASYNAI15: anteisopentadecanoyl-phosphatidate cytidylyltransferase | CTP + H+ + 1,2-dianteisopentadecanoyl-sn-glycerol 3-phosphate (12-methyl-tetradecanoyl, anteiso-C15) → CDP-1,2-dianteisopentadecanoylglycerol (12-methyl-tetradecanoyl, anteiso-C15) + Diphosphate | cytosol | 2.7.7.41 | ERR2230093.contigs.RAST.CDS.2975 | -
PSSAAI15: anteisopentadecanoyl-CDPdiacylglycerol-serine O-phosphatidyltransferase | CDP-1,2-dianteisopentadecanoylglycerol (12-methyl-tetradecanoyl, anteiso-C15) + L-serine → CMP + H+ + Phosphatidylserine (12-methyl-tetradecanoyl, anteiso-C15) | cytosol | 2.7.8.8 | ERR2230093.contigs.RAST.CDS.2908 | -
PSDAI15: anteisopentadecanoyl-phosphatidylserine decarboxylase | H+ + Phosphatidylserine (12-methyl-tetradecanoyl, anteiso-C15) → CO2 + Phosphatidylethanolamine (12-methyl-tetradecanoyl, anteiso-C15) | cytosol | 4.1.1.65 | ERR2230093.contigs.RAST.CDS.2976 | -
G3PATAI17: anteisoheptadecanoyl-glycerol-3-phosphate O-acyltransferase | fa12coa,Anteiso-C17:0 CoA Anteisoheptadecanoyl-CoA + Glycerol 3-phosphate → 1-anteisoheptadecanoyl-sn-glycerol 3-phosphate (14-methyl-hexadecanoyl, anteiso-C17) + CoA | cytosol | 2.3.1.15 | ERR2230093.contigs.RAST.CDS.423 and ERR2230093.contigs.RAST.CDS.2540 | -
ACOAAGPATAI17: anteisoheptadecanoyl-1-acylglycerol-3-phosphate O-acyltransferase | 1-anteisoheptadecanoyl-sn-glycerol 3-phosphate (14-methyl-hexadecanoyl, anteiso-C17) + fa12coa,Anteiso-C17:0 CoA Anteisoheptadecanoyl-CoA → CoA + 1,2-dianteisoheptadecanoyl-sn-glycerol 3-phosphate (14-methyl-hexadecanoyl, anteiso-C17) | cytosol | 2.3.1.51 | ERR2230093.contigs.RAST.CDS.579 | -
DASYNAI17: anteisoheptadecanoyl-phosphatidate cytidylyltransferase | CTP + H+ + 1,2-dianteisoheptadecanoyl-sn-glycerol 3-phosphate (14-methyl-hexadecanoyl, anteiso-C17) → CDP-1,2-dianteisoheptadecanoylglycerol (14-methyl-hexadecanoyl, anteiso-C17) + Diphosphate | cytosol | 2.7.7.41 | ERR2230093.contigs.RAST.CDS.2975 | -
PGSAAI17: anteisoheptadecanoyl-CDPdiacylglycerolsn-glycerol-3-phosphate 3-phosphatidyltransferase | CDP-1,2-dianteisoheptadecanoylglycerol (14-methyl-hexadecanoyl, anteiso-C17) + Glycerol 3-phosphate → CMP + H+ + Phosphatidylglycerophosphate (14-methyl-hexadecanoyl, anteiso-C17) | cytosol | 2.7.8.5 | - | -
PGPPAI17: anteisoheptadecanoyl-Phosphatidylglycerophosphate phosphohydrolase | H2O + Phosphatidylglycerophosphate (14-methyl-hexadecanoyl, anteiso-C17) → Phosphatidylglycerol (14-methyl-hexadecanoyl, anteiso-C17) + phosphate | cytosol | 3.1.3.27 | - | -
PSSAAI17: anteisoheptadecanoyl-CDPdiacylglycerol-serine O-phosphatidyltransferase | CDP-1,2-dianteisoheptadecanoylglycerol (14-methyl-hexadecanoyl, anteiso-C17) + L-serine → CMP + H+ + Phosphatidylserine (14-methyl-hexadecanoyl, anteiso-C17) | cytosol | 2.7.8.8 | ERR2230093.contigs.RAST.CDS.2908 | -
PSDAI17: anteisoheptadecanoyl-phosphatidylserine decarboxylase | H+ + Phosphatidylserine (14-methyl-hexadecanoyl, anteiso-C17) → CO2 + Phosphatidylethanolamine (14-methyl-hexadecanoyl, anteiso-C17) | cytosol | 4.1.1.65 | ERR2230093.contigs.RAST.CDS.2976 | -
G3PATI14: isotetradecanoyl-glycerol-3-phosphate O-acyltransferase | Glycerol 3-phosphate + H+ + fa1coa,Iso-C14:0 CoA Isotetradecanoyl-CoA → 1-isotetradecanoyl-sn-glycerol 3-phosphate (12-methyl-tridecanoyl, iso-C14) + CoA | cytosol | 2.3.1.15 | ERR2230093.contigs.RAST.CDS.2540 and ERR2230093.contigs.RAST.CDS.423 | -
ACOAAGPATI14: isotetradecanoyl-1-acylglycerol-3-phosphate O-acyltransferase | 1-isotetradecanoyl-sn-glycerol 3-phosphate (12-methyl-tridecanoyl, iso-C14) + fa1coa,Iso-C14:0 CoA Isotetradecanoyl-CoA → CoA + H+ + 1,2-diisotetradecanoyl-sn-glycerol 3-phosphate (12-methyl-tridecanoyl, iso-C14) | cytosol | 2.3.1.51 | ERR2230093.contigs.RAST.CDS.579 | -
DASYNI14: isotetradecanoyl-phosphatidate cytidylyltransferase | CTP + H+ + 1,2-diisotetradecanoyl-sn-glycerol 3-phosphate (12-methyl-tridecanoyl, iso-C14) → CDP-1,2-diisotetradecanoylglycerol (12-methyl-tridecanoyl, iso-C14) + Diphosphate | cytosol | 2.7.7.41 | ERR2230093.contigs.RAST.CDS.2975 | -
PSSAI14: isotetradecanoyl-CDPdiacylglycerol-serine O-phosphatidyltransferase | CDP-1,2-diisotetradecanoylglycerol (12-methyl-tridecanoyl, iso-C14) + L-serine → CMP + H+ + Phosphatidylserine (12-methyl-tridecanoyl, iso-C14) | cytosol | 2.7.8.8 | ERR2230093.contigs.RAST.CDS.2908 | -
PSDI14: isotetradecanoyl-phosphatidylserine decarboxylase | H+ + Phosphatidylserine (12-methyl-tridecanoyl, iso-C14) → CO2 + Phosphatidylethanolamine (12-methyl-tridecanoyl, iso-C14) | cytosol | 4.1.1.65 | ERR2230093.contigs.RAST.CDS.2976 | -
G3PATI15: isopentadecanoyl-glycerol-3-phosphate O-acyltransferase | Glycerol 3-phosphate + H+ + fa3coa,Iso-C15:0 CoA Isopentadecanoyl-CoA → 1-isopentadecanoyl-sn-glycerol 3-phosphate (13-methyl-tetradecanoyl, iso-C15) + CoA | cytosol | 2.3.1.15 | ERR2230093.contigs.RAST.CDS.2540 and ERR2230093.contigs.RAST.CDS.423 | -
ACOAAGPATI15: isopentadecanoyl-1-acylglycerol-3-phosphate O-acyltransferase | 1-isopentadecanoyl-sn-glycerol 3-phosphate (13-methyl-tetradecanoyl, iso-C15) + fa3coa,Iso-C15:0 CoA Isopentadecanoyl-CoA → CoA + H+ + 1,2-diisopentadecanoyl-sn-glycerol 3-phosphate (13-methyl-tetradecanoyl, iso-C15) | cytosol | 2.3.1.51 | ERR2230093.contigs.RAST.CDS.579 | -
DASYNI15: isopentadecanoyl-phosphatidate cytidylyltransferase | CTP + H+ + 1,2-diisopentadecanoyl-sn-glycerol 3-phosphate (13-methyl-tetradecanoyl, iso-C15) → CDP-1,2-diisopentadecanoylglycerol (13-methyl-tetradecanoyl, iso-C15) + Diphosphate | cytosol | 2.7.7.41 | ERR2230093.contigs.RAST.CDS.2975 | -
PSSAI15: isopentadecanoyl-CDPdiacylglycerol-serine O-phosphatidyltransferase | CDP-1,2-diisopentadecanoylglycerol (13-methyl-tetradecanoyl, iso-C15) + L-serine → CMP + H+ + Phosphatidylserine (13-methyl-tetradecanoyl, iso-C15) | cytosol | 2.7.8.8 | ERR2230093.contigs.RAST.CDS.2908 | -
PSDI15: isopentadecanoyl-phosphatidylserine decarboxylase | H+ + Phosphatidylserine (13-methyl-tetradecanoyl, iso-C15) → CO2 + Phosphatidylethanolamine (13-methyl-tetradecanoyl, iso-C15) | cytosol | 4.1.1.65 | ERR2230093.contigs.RAST.CDS.2976 | -
G3PATI16: isohexadecanoyl-glycerol-3-phosphate O-acyltransferase | Glycerol 3-phosphate + H+ + fa6coa,Iso-C16:0 CoA Isohexadecanoyl-CoA → 1-isohexadecanoyl-sn-glycerol 3-phosphate (14-methyl-pentadecanoyl, iso-C16) + CoA | cytosol | 2.3.1.15 | ERR2230093.contigs.RAST.CDS.2540 and ERR2230093.contigs.RAST.CDS.423 | -
ACOAAGPATI16: isohexadecanoyl-1-acylglycerol-3-phosphate O-acyltransferase | 1-isohexadecanoyl-sn-glycerol 3-phosphate (14-methyl-pentadecanoyl, iso-C16) + fa6coa,Iso-C16:0 CoA Isohexadecanoyl-CoA → CoA + H+ + 1,2-diisohexadecanoyl-sn-glycerol 3-phosphate (14-methyl-pentadecanoyl, iso-C16) | cytosol | 2.3.1.51 | ERR2230093.contigs.RAST.CDS.579 | -
DASYNI16: isohexadecanoyl-phosphatidate cytidylyltransferase | CTP + H+ + 1,2-diisohexadecanoyl-sn-glycerol 3-phosphate (14-methyl-pentadecanoyl, iso-C16) → CDP-1,2-diisohexadecanoylglycerol (14-methyl-pentadecanoyl, iso-C16) + Diphosphate | cytosol | 2.7.7.41 | ERR2230093.contigs.RAST.CDS.2975 | -
PSSAI16: isohexadecanoyl-CDPdiacylglycerol-serine O-phosphatidyltransferase | CDP-1,2-diisohexadecanoylglycerol (14-methyl-pentadecanoyl, iso-C16) + L-serine → CMP + H+ + Phosphatidylserine (14-methyl-pentadecanoyl, iso-C16) | cytosol | 2.7.8.8 | ERR2230093.contigs.RAST.CDS.2908 | -
PSDI16: isohexadecanoyl-phosphatidylserine decarboxylase | H+ + Phosphatidylserine (14-methyl-pentadecanoyl, iso-C16) → CO2 + Phosphatidylethanolamine (14-methyl-pentadecanoyl, iso-C16) | cytosol | 4.1.1.65 | ERR2230093.contigs.RAST.CDS.2976 | -
G3PATI17: isoheptadecanoyl-glycerol-3-phosphate O-acyltransferase | Glycerol 3-phosphate + fa11coa, Iso-C17:0 CoA Isoheptadecanoyl-CoA → 1-isoheptadecanoyl-sn-glycerol 3-phosphate (15-methyl-hexadecanoyl, iso-C17) + CoA | cytosol | 2.3.1.15 | ERR2230093.contigs.RAST.CDS.423 and ERR2230093.contigs.RAST.CDS.2540 | -
ACOAAGPATI17: isoheptadecanoyl-1-acylglycerol-3-phosphate O-acyltransferase | 1-isoheptadecanoyl-sn-glycerol 3-phosphate (15-methyl-hexadecanoyl, iso-C17) + fa11coa, Iso-C17:0 CoA Isoheptadecanoyl-CoA → CoA + 1,2-diisoheptadecanoyl-sn-glycerol 3-phosphate (15-methyl-hexadecanoyl, iso-C17) | cytosol | 2.3.1.51 | ERR2230093.contigs.RAST.CDS.579 | -
DASYNI17: isoheptadecanoyl-phosphatidate cytidylyltransferase | CTP + H+ + 1,2-diisoheptadecanoyl-sn-glycerol 3-phosphate (15-methyl-hexadecanoyl, iso-C17) → CDP-1,2-diisoheptadecanoylglycerol (15-methyl-hexadecanoyl, iso-C17) + Diphosphate | cytosol | 2.7.7.41 | ERR2230093.contigs.RAST.CDS.2975 | -
PGSAI17: isoheptadecanoyl-CDPdiacylglycerolsn-glycerol-3-phosphate 3-phosphatidyltransferase | CDP-1,2-diisoheptadecanoylglycerol (15-methyl-hexadecanoyl, iso-C17) + Glycerol 3-phosphate → CMP + H+ + Phosphatidylglycerophosphate (15-methyl-hexadecanoyl, iso-C17) | cytosol | 2.7.8.5 | - | -
PGPPI17: isoheptadecanoyl-Phosphatidylglycerophosphate phosphohydrolase | H2O + Phosphatidylglycerophosphate (15-methyl-hexadecanoyl, iso-C17) → Phosphatidylglycerol (15-methyl-hexadecanoyl, iso-C17) + phosphate | cytosol | 3.1.3.27 | - | -
PSSAI17: isoheptadecanoyl-CDPdiacylglycerol-serine O-phosphatidyltransferase | CDP-1,2-diisoheptadecanoylglycerol (15-methyl-hexadecanoyl, iso-C17) + L-serine → CMP + H+ + Phosphatidylserine (15-methyl-hexadecanoyl, iso-C17) | cytosol | 2.7.8.8 | ERR2230093.contigs.RAST.CDS.2908 | -
PSDI17: isoheptadecanoyl-phosphatidylserine decarboxylase | H+ + Phosphatidylserine (15-methyl-hexadecanoyl, iso-C17) → CO2 + Phosphatidylethanolamine (15-methyl-hexadecanoyl, iso-C17) | cytosol | 4.1.1.65 | ERR2230093.contigs.RAST.CDS.2976 | -
G3PD1: Glycerol-3-Phosphate Dehydrogenase (NAD) | Glycerol 3-phosphate + NAD+ ⇌ Dihydroxyacetone phosphate + H+ + NADH | cytosol | 1.1.1.94 | ERR2230093.contigs.RAST.CDS.2637 | -
ALKP: Alkaline Phosphatase | Dihydroxyacetone phosphate + H2O → glycerone + phosphate | cytosol | 3.1.3.1 | ERR2230093.contigs.RAST.CDS.391 or ERR2230093.contigs.RAST.CDS.2354 | -
G3PD2: glycerol-3-phosphate dehydrogenase (NADP) | Glycerol 3-phosphate + NADP+ → Dihydroxyacetone phosphate + H+ + NADPH | cytosol | 1.1.1.94 | ERR2230093.contigs.RAST.CDS.2637 | -
GPDDA1: Glycerophosphodiester Phosphodiesterase (Glycerophosphocholine) | sn-Glycero-3-phosphocholine + H2O → Choline + Glycerol 3-phosphate + H+ | cytosol | 3.1.4.2, 3.1.4.46 | ERR2230093.contigs.RAST.CDS.3053 or ERR2230093.contigs.RAST.CDS.1255 or ERR2230093.contigs.RAST.CDS.2826 or ERR2230093.contigs.RAST.CDS.2256 or ERR2230093.contigs.RAST.CDS.1239 or ERR2230093.contigs.RAST.CDS.2257 or ERR2230093.contigs.RAST.CDS.1238 or ERR2230093.contigs.RAST.CDS.2254 | -
GPDDA2: Glycerophosphodiester phosphodiesterase (Glycerophosphoethanolamine) | sn-Glycero-3-phosphoethanolamine + H2O → Ethanolamine + Glycerol 3-phosphate + H+ | cytosol | 3.1.4.46 | ERR2230093.contigs.RAST.CDS.3053 or ERR2230093.contigs.RAST.CDS.2256 or ERR2230093.contigs.RAST.CDS.2826 or ERR2230093.contigs.RAST.CDS.1255 or ERR2230093.contigs.RAST.CDS.1239 or ERR2230093.contigs.RAST.CDS.2257 or ERR2230093.contigs.RAST.CDS.2254 or ERR2230093.contigs.RAST.CDS.1238 | -
GPDDA4: Glycerophosphodiester phosphodiesterase (Glycerophosphoglycerol) | Glycerophosphoglycerol + H2O → Glycerol 3-phosphate + Glycerol + H+ | cytosol | 3.1.4.46 | ERR2230093.contigs.RAST.CDS.3053 or ERR2230093.contigs.RAST.CDS.2257 or ERR2230093.contigs.RAST.CDS.1239 or ERR2230093.contigs.RAST.CDS.2256 or ERR2230093.contigs.RAST.CDS.1255 or ERR2230093.contigs.RAST.CDS.2826 or ERR2230093.contigs.RAST.CDS.2254 or ERR2230093.contigs.RAST.CDS.1238 | -

Genes: ERR2230093.contigs.RAST.CDS.3058, ERR2230093.contigs.RAST.CDS.579, ERR2230093.contigs.RAST.CDS.391, ERR2230093.contigs.RAST.CDS.2354, ERR2230093.contigs.RAST.CDS.2071, ERR2230093.contigs.RAST.CDS.1884, ERR2230093.contigs.RAST.CDS.2975, ERR2230093.contigs.RAST.CDS.423, ERR2230093.contigs.RAST.CDS.2540, ERR2230093.contigs.RAST.CDS.2637, ERR2230093.contigs.RAST.CDS.1314, ERR2230093.contigs.RAST.CDS.3053, ERR2230093.contigs.RAST.CDS.1255, ERR2230093.contigs.RAST.CDS.2826, ERR2230093.contigs.RAST.CDS.2256, ERR2230093.contigs.RAST.CDS.1239, ERR2230093.contigs.RAST.CDS.2257, ERR2230093.contigs.RAST.CDS.1238, ERR2230093.contigs.RAST.CDS.2254, ERR2230093.contigs.RAST.CDS.2976, ERR2230093.contigs.RAST.CDS.2908